D-alanine biosynthesis in Adhaeribacter aerolatus

Class: Amino-acid biosynthesis. Proteins placed by automatic annotation (unreviewed entries).

Sub-pathway: D-alanine from L-alanine
Step 1 of 1: alanine racemase (EC 5.1.1.1). Genes: mur (AAE02nite_50880, A0A512B637)
  L-alanine = D-alanine [RHEA:20249]
